Lysosome - Streptomyces griseus
KEGG pathway sgr04142
Organism: Streptomyces griseus (Prokaryotes > Bacteria > Actinomycetota > Streptomyces)
Projected from a reference pathway through KEGG orthologs, so not all of it need apply to this organism.
Class: Cellular Processes > Transport and catabolism

[Genes]
- SGR_1245: conserved hypothetical protein [K24915]
- SGR_6911: putative glycosyl hydrolase [K01201; EC 3.2.1.45]
- SGR_1430: putative alpha-L-fucosidase [K01206; EC 3.2.1.51]
- SGR_1319: putative sugar hydrolase [K12373; EC 3.2.1.52]
- SGR_2685: putative beta-N-acetylglucosaminidase [K12373; EC 3.2.1.52]
- SGR_4591: putative sugar hydrolase [K12373; EC 3.2.1.52]
- SGR_6429: putative neuramidase [K01186; EC 3.2.1.18]
- SGR_4877: putative hyaluronidase [K01197; EC 3.2.1.35]
